Organism: Ostreococcus lucimarinus
Source: MapMan bin assignment (Mercator4 X4, Ensembl Plants 39)

P-protein dehydrogenase component (1):
- OSTLU_26284 (predicted protein)

T-protein aminomethyltransferase component (1):
- OSTLU_26241 (predicted protein)

L-protein dihydrolipoyl dehydrogenase component (1):
OSTLU_26614

H-protein lipoamide-containing component (1):
OSTLU_27674

MapMan bin: Photosynthesis > photorespiration > glycine cleavage system
Identifier: 1.3.4
Parent bin: Photosynthesis > photorespiration
Child terms with annotated genes: Photosynthesis > photorespiration > glycine cleavage system > P-protein glycine dehydrogenase component (1); Photosynthesis > photorespiration > glycine cleavage system > T-protein aminomethyltransferase component (1); Photosynthesis > photorespiration > glycine cleavage system > L-protein dihydrolipoyl dehydrogenase component (1); Photosynthesis > photorespiration > glycine cleavage system > H-protein lipoamide-containing component (1)
